One subsystem of Path2Models BMID000000140751, a genome-scale metabolic model of Geobacillus sp. (strain Y4.1MC1): 26 reactions and 54 genes.
The model assigns no subsystems; reactions are grouped by the KEGG pathway of their KEGG reaction, so a group may be only a fragment of its pathway. Arrows are two-way because the pipeline did not curate directions.

1. oxalosuccinate carboxy-lyase (2-oxoglutarate-forming), EC 1.1.1.41, 1.1.1.42, 4.1.1.-
   H(+) + oxalatosuccinate(3-) <=> CO(2) + 2-oxoglutarate  (intracellular)
   Genes: GY4MC1_0834 or MetaCyc_GHT2_894_MONOMER

2. 2-oxoglutarate:ferredoxin oxidoreductase (decarboxylating), EC 1.2.7.3
   2 H(+) + CO(2) + 2 reduced ferredoxin + succinyl-CoA(5-) <=> CoA + 2 oxidized ferredoxin + 2-oxoglutarate  (intracellular)
   Genes: GY4MC1_2599 or GY4MC1_2600 or GY4MC1_1198 or GY4MC1_1506 or GY4MC1_2838 or GY4MC1_2873 or GY4MC1_2874

3. R00621, EC 1.2.4.2
   2 H(+) + 2-oxoglutarate + Thiamine diphosphate <=> CO(2) + 3-Carboxy-1-hydroxypropyl-ThPP  (intracellular)
   Genes: GY4MC1_2874 or GY4MC1_1198 or GY4MC1_1506 or GY4MC1_2599 or GY4MC1_2600 or GY4MC1_2838 or GY4MC1_2873

4. R03316, EC 1.2.4.2
   [Dihydrolipoyllysine-residue succinyltransferase] S-succinyldihydrolipoyllysine + Thiamine diphosphate <=> 3-Carboxy-1-hydroxypropyl-ThPP + Enzyme N6-(lipoyl)lysine  (intracellular)
   Genes: GY4MC1_2874 or GY4MC1_1198 or GY4MC1_1506 or GY4MC1_2599 or GY4MC1_2600 or GY4MC1_2838 or GY4MC1_2873

5. R03270, EC 1.2.4.1
   H(+) + [Dihydrolipoyllysine-residue acetyltransferase] S-acetyldihydrolipoyllysine + Thiamine diphosphate <=> 2-Hydroxyethyl-ThPP + Enzyme N6-(lipoyl)lysine  (intracellular)
   Genes: GY4MC1_0223 or GY4MC1_0224 or GY4MC1_1503 or GY4MC1_1504 or GY4MC1_2279 or GY4MC1_2280 or GY4MC1_2430 or GY4MC1_2431 or GY4MC1_2840 or GY4MC1_2841 or GY4MC1_0222 or GY4MC1_1198 or GY4MC1_1505 or GY4MC1_1506 or GY4MC1_2278 or GY4MC1_2429 or GY4MC1_2838 or GY4MC1_2839

6. pyruvate:thiamin diphosphate acetaldehydetransferase (decarboxylating), EC 1.2.4.1, 2.2.1.6, 4.1.1.1
   H(+) + H(+) + pyruvate + Thiamine diphosphate <=> CO(2) + 2-Hydroxyethyl-ThPP  (intracellular)
   Genes: GY4MC1_0223 or GY4MC1_0224 or GY4MC1_1503 or GY4MC1_1504 or GY4MC1_2279 or GY4MC1_2280 or GY4MC1_2430 or GY4MC1_2431 or GY4MC1_2840 or GY4MC1_2841 or GY4MC1_0909 or GY4MC1_0910 or GY4MC1_3404 or GY4MC1_0222 or GY4MC1_1198 or GY4MC1_1505 or GY4MC1_1506 or GY4MC1_2278 or GY4MC1_2429 or GY4MC1_2838 or GY4MC1_2839 or MetaCyc_GHT2_264_MONOMER or MetaCyc_GHT2_1574_MONOMER or MetaCyc_GHT2_2357_MONOMER or MetaCyc_GHT2_2508_MONOMER or MetaCyc_GHT2_2918_MONOMER

7. ATP:oxaloacetate carboxy-lyase (transphosphorylating;phosphoenolpyruvate-forming), EC 4.1.1.49
   CO(2) + ADP + phosphoenolpyruvate <=> ATP + oxaloacetate  (intracellular)
   Genes: GY4MC1_0743 or MetaCyc_GHT2_803_MONOMER

8. acetyl-CoA:oxaloacetate C-acetyltransferase (thioester-hydrolysing), EC 2.3.3.1, 2.3.3.3, 4.1.3.7
   H2O + acetyl-CoA(4-) + oxaloacetate <=> H(+) + CoA + citrate  (intracellular)
   Genes: GY4MC1_0833 or MetaCyc_GHT2_893_MONOMER

9. citrate hydro-lyase (cis-aconitate-forming), EC 4.2.1.3, 4.2.1.4
   H2O + cis-aconitate(3-) <=> citrate  (intracellular)
   Genes: GY4MC1_2508 or MetaCyc_GHT2_2585_MONOMER

10. acetyl-CoA:oxaloacetate C-acetyltransferase [(pro-S)-carboxymethyl-forming, ADP-phosphorylating], EC 2.3.3.8, 4.1.3.6
   CoA + citrate + ATP <=> acetyl-CoA(4-) + oxaloacetate + ADP + phosphate  (intracellular)
   Genes: GY4MC1_0833

11. acetyl-CoA:enzyme N6-(dihydrolipoyl)lysine S-acetyltransferase, EC 2.3.1.12
   dihydrolipoylprotein + acetyl-CoA(4-) <=> CoA + [Dihydrolipoyllysine-residue acetyltransferase] S-acetyldihydrolipoyllysine  (intracellular)
   Genes: GY4MC1_0222 or GY4MC1_1505 or GY4MC1_2278 or GY4MC1_2429 or GY4MC1_2839 or GY4MC1_0223 or GY4MC1_0224 or GY4MC1_1198 or GY4MC1_1503 or GY4MC1_1504 or GY4MC1_1506 or GY4MC1_2279 or GY4MC1_2280 or GY4MC1_2430 or GY4MC1_2431 or GY4MC1_2838 or GY4MC1_2840 or GY4MC1_2841

12. pyruvate:ferredoxin 2-oxidoreductase (CoA-acetylating), EC 1.2.7.-, 1.2.7.1
   H(+) + CO(2) + reduced ferredoxin + acetyl-CoA(4-) <=> CoA + oxidized ferredoxin + pyruvate  (intracellular)
   Genes: GY4MC1_0222 or GY4MC1_0223 or GY4MC1_0224 or GY4MC1_1198 or GY4MC1_1503 or GY4MC1_1504 or GY4MC1_1505 or GY4MC1_1506 or GY4MC1_2278 or GY4MC1_2279 or GY4MC1_2280 or GY4MC1_2429 or GY4MC1_2430 or GY4MC1_2431 or GY4MC1_2838 or GY4MC1_2839 or GY4MC1_2840 or GY4MC1_2841 or GY4MC1_3791 or MetaCyc_GHT2_2676_MONOMER

13. Pyruvate:carbon-dioxide ligase (ADP-forming), EC 6.4.1.1
   pyruvate + ATP + bicarbonate <=> H(+) + oxaloacetate + ADP + phosphate  (intracellular)
   Genes: GY4MC1_2817 or MetaCyc_GHT2_2894_MONOMER

14. (S)-malate:NAD+ oxidoreductase, EC 1.1.1.299, 1.1.1.37, 1.1.1.38
   H(+) + NADH(2-) + oxaloacetate <=> NAD(+) + (S)-malate  (intracellular)
   Genes: GY4MC1_0835 or MetaCyc_GHT2_3518_MONOMER

15. (S)-malate hydro-lyase (fumarate-forming), EC 4.2.1.2
   H2O + fumarate(2-) <=> (S)-malate  (intracellular)
   Genes: GY4MC1_3354 or MetaCyc_GHT2_3454_MONOMER

16. enzyme N6-(dihydrolipoyl)lysine:NAD+ oxidoreductase, EC 1.8.1.4
   H(+) + NADH(2-) + Enzyme N6-(lipoyl)lysine <=> dihydrolipoylprotein + NAD(+)  (intracellular)
   Genes: GY4MC1_1198 or GY4MC1_1506 or GY4MC1_2838 or GY4MC1_2599 or GY4MC1_2600 or GY4MC1_2873 or GY4MC1_2874 or GY4MC1_1199 or GY4MC1_1200 or GY4MC1_1201 or GY4MC1_0222 or GY4MC1_0223 or GY4MC1_0224 or GY4MC1_1503 or GY4MC1_1504 or GY4MC1_1505 or GY4MC1_2278 or GY4MC1_2279 or GY4MC1_2280 or GY4MC1_2429 or GY4MC1_2430 or GY4MC1_2431 or GY4MC1_2839 or GY4MC1_2840 or GY4MC1_2841

17. succinyl-CoA:enzyme N6-(dihydrolipoyl)lysine S-succinyltransferase, EC 2.3.1.61
   dihydrolipoylprotein + succinyl-CoA(5-) <=> CoA + [Dihydrolipoyllysine-residue succinyltransferase] S-succinyldihydrolipoyllysine  (intracellular)
   Genes: GY4MC1_2873 or GY4MC1_1198 or GY4MC1_1506 or GY4MC1_2599 or GY4MC1_2600 or GY4MC1_2838 or GY4MC1_2874

18. Isocitrate:NAD+ oxidoreductase (decarboxylating), EC 1.1.1.286, 1.1.1.41
   NAD(+) + isocitrate(3-) <=> NADH(2-) + CO(2) + 2-oxoglutarate  (intracellular)
   Genes: GY4MC1_0834

19. GTP:oxaloacetate carboxy-lyase (adding GTP;phosphoenolpyruvate-forming), EC 4.1.1.32
   H(+) + oxaloacetate + GTP <=> CO(2) + GDP(2-) + phosphoenolpyruvate  (intracellular)
   Genes: GY4MC1_0743

20. ITP:oxaloacetate carboxy-lyase (adding ITP; phosphoenolpyruvate-forming), EC 4.1.1.32, 4.1.1.49
   H(+) + CO(2) + phosphoenolpyruvate + IDP <=> ITP(3-) + oxaloacetate  (intracellular)
   Genes: GY4MC1_0743

21. Succinate:CoA ligase (IDP-forming), EC 6.2.1.4
   H(+) + phosphate + IDP + succinyl-CoA(5-) <=> CoA + succinate(2-) + ITP(3-)  (intracellular)
   Genes: GY4MC1_2700 or GY4MC1_2701

22. Succinate:CoA ligase (ADP-forming), EC 6.2.1.4, 6.2.1.5
   ADP + phosphate + succinyl-CoA(5-) <=> CoA + succinate(2-) + ATP  (intracellular)
   Genes: GY4MC1_2700 or GY4MC1_2701

23. Succinate:CoA ligase (GDP-forming), EC 6.2.1.4
   H(+) + CoA + succinate(2-) + GTP <=> GDP(2-) + phosphate + succinyl-CoA(5-)  (intracellular)
   Genes: GY4MC1_2700 or GY4MC1_2701

24. Succinate:ubiquinone oxidoreductase, EC 1.3.5.1
   succinate(2-) + Ubiquinone <=> Ubiquinol + fumarate(2-)  (intracellular)
   Genes: GY4MC1_0898 or GY4MC1_0899 or GY4MC1_0900

25. Isocitrate:NADP+ oxidoreductase, EC 1.1.1.42
   H(+) + oxalatosuccinate(3-) + NADPH <=> NADP(+) + isocitrate(3-)  (intracellular)
   Genes: GY4MC1_0834

26. isocitrate hydro-lyase (cis-aconitate-forming), EC 4.2.1.3
   H2O + cis-aconitate(3-) <=> isocitrate(3-)  (intracellular)
   Genes: GY4MC1_2508

Subsystem: Citrate cycle (TCA cycle)